Clusters of the STRING functional association network
Organism: Cajanus cajan

Copper/zinc superoxide dismutase (SODC), and Glyoxal metabolic process: KK1_043444, KK1_029851, KK1_026812, KK1_026321, KK1_024450, KK1_024520, KK1_002652, KK1_002651, KK1_016625, KK1_021932, KK1_022231, KK1_010190, KK1_011042, KK1_011026, KK1_011045, KK1_011047, KK1_011164, KK1_007841, KK1_050483, KK1_048864, KK1_050568
Copper/zinc superoxide dismutase (SODC), and Glyoxal metabolic process: KK1_043444, KK1_026812, KK1_026321, KK1_024450, KK1_002652, KK1_002651, KK1_021932, KK1_022231, KK1_011042, KK1_011026, KK1_011045, KK1_011047, KK1_011164, KK1_050483, KK1_048864, KK1_050568
Superoxide dismutase copper chaperone activity, and Superoxide dismutase, copper/zinc binding domain: KK1_026321, KK1_024450, KK1_002652, KK1_002651, KK1_021932, KK1_022231
Glyoxal metabolic process, and Superoxide dismutase, copper/zinc binding domain: KK1_043444, KK1_011042, KK1_011045, KK1_011047, KK1_011164, KK1_050483, KK1_048864, KK1_050568
Manganese/iron superoxide dismutase, C-terminal, and Sulfide oxidation to sulfate: KK1_041023, KK1_038828, KK1_036329, KK1_027556, KK1_000425, KK1_023133, KK1_012895, KK1_012951, KK1_008669, KK1_050414, KK1_050480
Mixed, incl. Endoribonuclease YbeY, conserved site, and Rhodanese-like domain-containing protein STR17/STR18/HARC1-like: KK1_041023, KK1_000425, KK1_012895, KK1_050414, KK1_050480
Methylglyoxal catabolic process to lactate, and Response to methylglyoxal: KK1_029395, KK1_027034, KK1_024347, KK1_003835, KK1_004543, KK1_013835, KK1_015043, KK1_016150, KK1_017320, KK1_017776, KK1_011382, KK1_012269, KK1_013248, KK1_022209, KK1_005352, KK1_007844, KK1_020257, KK1_050023
Metallo-beta-lactamase superfamily, and Glyoxalase/Bleomycin resistance protein/Dioxygenase superfamily: KK1_029395, KK1_015043, KK1_016150, KK1_005352, KK1_007844
Methylglyoxal catabolic process to lactate: KK1_004543, KK1_013835, KK1_012269, KK1_022209, KK1_020257
Glutathione metabolism: KK1_046315, KK1_044027, KK1_043632, KK1_043630, KK1_042557, KK1_041115, KK1_041114, KK1_041113, KK1_041033, KK1_039850, KK1_039163, KK1_039176, KK1_037032, KK1_037027, KK1_037031, KK1_036517, KK1_035570, KK1_033719, KK1_032909, KK1_031097, KK1_029967, KK1_029054, KK1_027338, KK1_024504, KK1_002203, KK1_002202, KK1_014332, KK1_014433, KK1_023142, KK1_023141, KK1_015886, KK1_016004, KK1_018432, KK1_019725, KK1_019735, KK1_011869, KK1_011870, KK1_011868, KK1_011865, KK1_011877, KK1_012230, KK1_013605, KK1_013611, KK1_009362, KK1_010066, KK1_010508, KK1_010506, KK1_010507, KK1_010742, KK1_010825, KK1_006297, KK1_006337, KK1_006799, KK1_008216, KK1_020023, KK1_020197, KK1_049921
Glutathione metabolism: KK1_046315, KK1_044027, KK1_043630, KK1_042557, KK1_041115, KK1_041114, KK1_041113, KK1_041033, KK1_039163, KK1_037032, KK1_037027, KK1_037031, KK1_036517, KK1_035570, KK1_033719, KK1_032909, KK1_029967, KK1_029054, KK1_027338, KK1_002203, KK1_002202, KK1_014332, KK1_014433, KK1_023142, KK1_015886, KK1_016004, KK1_018432, KK1_019725, KK1_019735, KK1_011869, KK1_011870, KK1_011868, KK1_011865, KK1_012230, KK1_013605, KK1_010066, KK1_010508, KK1_010742, KK1_010825, KK1_006297, KK1_006337, KK1_006799, KK1_020023, KK1_020197, KK1_049921
Glutathione metabolism: KK1_046315, KK1_044027, KK1_043630, KK1_042557, KK1_041115, KK1_041114, KK1_041113, KK1_039163, KK1_037032, KK1_037027, KK1_037031, KK1_036517, KK1_033719, KK1_032909, KK1_029967, KK1_029054, KK1_027338, KK1_002203, KK1_002202, KK1_014332, KK1_014433, KK1_015886, KK1_016004, KK1_018432, KK1_019735, KK1_011869, KK1_011870, KK1_011868, KK1_011865, KK1_012230, KK1_013605, KK1_010066, KK1_010508, KK1_010742, KK1_010825, KK1_006337, KK1_006799, KK1_020023, KK1_020197, KK1_049921
Glutathione metabolism: KK1_046315, KK1_044027, KK1_043630, KK1_041115, KK1_041114, KK1_041113, KK1_037032, KK1_036517, KK1_033719, KK1_032909, KK1_029967, KK1_029054, KK1_027338, KK1_002203, KK1_002202, KK1_014433, KK1_015886, KK1_016004, KK1_019735, KK1_011869, KK1_011870, KK1_011865, KK1_012230, KK1_013605, KK1_010066, KK1_010508, KK1_010825, KK1_020023, KK1_020197, KK1_049921
Glutathione metabolism: KK1_046315, KK1_044027, KK1_043630, KK1_041114, KK1_041113, KK1_036517, KK1_033719, KK1_032909, KK1_029054, KK1_027338, KK1_002203, KK1_014433, KK1_015886, KK1_016004, KK1_019735, KK1_011869, KK1_011870, KK1_011865, KK1_013605, KK1_010508, KK1_010825, KK1_020023, KK1_020197, KK1_049921
Mixed, incl. Glutathione peroxidase, and Glutathione synthesis and recycling: KK1_046315, KK1_041113, KK1_036517, KK1_033719, KK1_032909, KK1_029054, KK1_027338, KK1_014433, KK1_015886, KK1_016004, KK1_019735, KK1_011869, KK1_011870, KK1_013605, KK1_010508, KK1_020023, KK1_020197, KK1_049921
Mixed, incl. Glutathione synthesis and recycling, and Glutathione peroxidase: KK1_041113, KK1_036517, KK1_032909, KK1_029054, KK1_027338, KK1_014433, KK1_015886, KK1_016004, KK1_011869, KK1_013605, KK1_010508, KK1_020023, KK1_020197
Mixed, incl. Glutathione reductase, and Gamma-glutamyltranspeptidase: KK1_032909, KK1_029054, KK1_027338, KK1_015886, KK1_011869, KK1_010508, KK1_020023
Mixed, incl. Glutathione S-transferase Omega/GSH, and Glutathione S-transferase T1/2/3: KK1_042557, KK1_039163, KK1_037031, KK1_014332, KK1_011868, KK1_006799
Peptidase M17, leucine aminopeptidase, and Glutathione biosynthetic process: KK1_031097, KK1_024504, KK1_013611, KK1_009362, KK1_010507
Ascorbate and aldarate metabolism: KK1_044313, KK1_044066, KK1_035141, KK1_000704, KK1_014061, KK1_014540, KK1_015303, KK1_018295, KK1_012905, KK1_012904, KK1_021947, KK1_022085, KK1_011274, KK1_005204, KK1_008158, KK1_019780, KK1_019783, KK1_020158, KK1_020767, KK1_020791
Ascorbate and aldarate metabolism: KK1_044313, KK1_044066, KK1_035141, KK1_000704, KK1_014061, KK1_014540, KK1_015303, KK1_018295, KK1_012905, KK1_021947, KK1_022085, KK1_011274, KK1_008158, KK1_019780, KK1_020158
L-gulonolactone oxidase, plant, and L-ascorbate peroxidase activity: KK1_044313, KK1_035141, KK1_014061, KK1_014540, KK1_018295, KK1_021947, KK1_022085, KK1_011274, KK1_008158, KK1_020158
Monodehydroascorbate reductase (NADH) activity, and Dehydroascorbate reductases DHAR1/2/3/4: KK1_044313, KK1_014061, KK1_022085, KK1_008158, KK1_020158
Mixed, incl. Peptidase S54, rhomboid, and Monooxygenase/2-heptyl-3-hydroxy-4(1H)-quinolone synthase: KK1_042559, KK1_042555, KK1_013944, KK1_023806, KK1_022415
Mixed, incl. Phenylalanine and tyrosine metabolism, and No apical meristem-associated C-terminal domain: KK1_044489, KK1_042809, KK1_040746, KK1_039083, KK1_035130, KK1_034839, KK1_033450, KK1_032783, KK1_031668, KK1_031610, KK1_031510, KK1_028755, KK1_026021, KK1_024519, KK1_024539, KK1_024538, KK1_002370, KK1_004060, KK1_004410, KK1_014461, KK1_014576, KK1_015048, KK1_015091, KK1_017234, KK1_017875, KK1_019079, KK1_019616, KK1_005274, KK1_005649, KK1_006649, KK1_007210, KK1_008073, KK1_008145, KK1_020440, KK1_020451, KK1_021121, KK1_048677, KK1_050296, KK1_050106
Mixed, incl. No apical meristem-associated C-terminal domain, and L-phenylalanine catabolic process: KK1_044489, KK1_042809, KK1_040746, KK1_039083, KK1_034839, KK1_033450, KK1_032783, KK1_031668, KK1_031610, KK1_031510, KK1_028755, KK1_026021, KK1_002370, KK1_004060, KK1_004410, KK1_014461, KK1_014576, KK1_015048, KK1_015091, KK1_017234, KK1_017875, KK1_019079, KK1_019616, KK1_005274, KK1_005649, KK1_006649, KK1_008073, KK1_008145, KK1_050296, KK1_050106
Mixed, incl. L-phenylalanine catabolic process, and No apical meristem-associated, C-terminal domain: KK1_044489, KK1_039083, KK1_034839, KK1_032783, KK1_031668, KK1_031610, KK1_026021, KK1_002370, KK1_004060, KK1_004410, KK1_015091, KK1_017234, KK1_019079, KK1_008145, KK1_050106
L-phenylalanine catabolic process, and Fumarylacetoacetase-like, C-terminal: KK1_044489, KK1_039083, KK1_031668, KK1_026021, KK1_002370, KK1_004410, KK1_015091, KK1_017234, KK1_019079, KK1_050106
Fumarylacetoacetase-like, C-terminal, and L-phenylalanine catabolic process: KK1_044489, KK1_026021, KK1_004410, KK1_015091, KK1_017234
Protein methylation, and Eukaryotic translation elongation factor 1 complex: KK1_042809, KK1_040746, KK1_033450, KK1_031510, KK1_014461, KK1_017875, KK1_019616, KK1_005649, KK1_006649, KK1_008073
Mixed, incl. Eukaryotic translation elongation factor 1 complex, and Translation elongation factor EF1A, eukaryotic/archaeal: KK1_042809, KK1_040746, KK1_014461, KK1_017875, KK1_008073
Protein methylation: KK1_033450, KK1_031510, KK1_019616, KK1_005649, KK1_006649
Pterin 4 alpha carbinolamine dehydratase, and Polysome binding: KK1_035130, KK1_024519, KK1_024539, KK1_007210, KK1_020451, KK1_021121
Mixed, incl. Starch biosynthesis, and Sucrose synthase: KK1_043020, KK1_039727, KK1_037434, KK1_035665, KK1_030316, KK1_028936, KK1_028950, KK1_028614, KK1_026839, KK1_026214, KK1_025919, KK1_025846, KK1_025091, KK1_001439, KK1_002097, KK1_004459, KK1_023096, KK1_016050, KK1_016194, KK1_016193, KK1_017328, KK1_019207, KK1_019268, KK1_012378, KK1_012685, KK1_023759, KK1_009279, KK1_010330, KK1_010974, KK1_005963, KK1_006153, KK1_007251, KK1_007900, KK1_020190, KK1_020666
Starch biosynthesis, and Sucrose synthase: KK1_043020, KK1_037434, KK1_035665, KK1_030316, KK1_028936, KK1_028614, KK1_026839, KK1_025846, KK1_001439, KK1_002097, KK1_023096, KK1_016193, KK1_017328, KK1_019207, KK1_019268, KK1_012378, KK1_012685, KK1_010330, KK1_010974, KK1_005963, KK1_006153, KK1_007251, KK1_007900, KK1_020190, KK1_020666
Starch biosynthesis, and Sucrose synthase: KK1_037434, KK1_035665, KK1_030316, KK1_028614, KK1_026839, KK1_025846, KK1_001439, KK1_002097, KK1_016193, KK1_019207, KK1_012378, KK1_012685, KK1_010974, KK1_005963, KK1_006153, KK1_007251, KK1_007900, KK1_020190
Starch biosynthesis, and Sucrose synthase: KK1_037434, KK1_035665, KK1_030316, KK1_028614, KK1_026839, KK1_002097, KK1_012378, KK1_012685, KK1_010974, KK1_005963, KK1_006153, KK1_007251, KK1_020190
Starch synthase catalytic domain, and Glucose-1-phosphate adenylyltransferase: KK1_035665, KK1_028614, KK1_002097, KK1_012685, KK1_010974, KK1_006153, KK1_007251
Mixed, incl. Starch synthase activity, and Carbohydrate phosphorylase: KK1_043020, KK1_028936, KK1_023096, KK1_017328, KK1_019268, KK1_010330, KK1_020666
Mixed, incl. Alpha-D-phosphohexomutase superfamily, and glucose-6-phosphate isomerase activity: KK1_039727, KK1_028950, KK1_025091, KK1_016050, KK1_023759, KK1_009279
